# K4D1W2
Organism: Solanum lycopersicum

Receptors in cell-cell communication lists:
K4C985: listed by PlantPhoneDB; from orthologs
K4DAR0: listed by PlantPhoneDB; from orthologs